# Cell division > meiotic recombination > meiotic crossover > class I interference-sensitive crossover pathway > MutL-gamma endonuclease heterodimer > component MLH1

Organism: Oryza sativa Japonica Group
Source: MapMan bin assignment (MapMan store resource 541)

Genes assigned to this bin (1):
- LOC4325393 (DNA mismatch repair protein MLH1)

Identifier: 13.3.5.1.2.1
Parent bin: Cell division > meiotic recombination > meiotic crossover > class I interference-sensitive crossover pathway > MutL-gamma endonuclease heterodimer
